Caprolactam degradation - Burkholderia glumae BGR1
KEGG pathway bgl00930
Organism: Burkholderia glumae BGR1 (Prokaryotes > Bacteria > Betaproteobacteria > Burkholderia)
Derived from the reference map by orthology, which does not show that the pathway is active here.
Class: Metabolism > Xenobiotics biodegradation and metabolism

Reactions:
- 5-Carboxy-2-pentenoyl-CoA => (3S)-3-Hydroxyadipyl-CoA. 5-Carboxy-2-pentenoyl-CoA + H2O <=> (3S)-3-Hydroxyadipyl-CoA (R06942, EC 4.2.1.17). Catalysed by enoyl-CoA hydratase: bglu_1g04500.
- Cyclohexyl isocyanide => N-Cyclohexylformamide. N-Cyclohexylformamide <=> Cyclohexyl isocyanide + H2O (R05771, EC 4.2.1.103). Catalysed by cyclohexyl-isocyanide hydratase: bglu_1g11570.
- Cyclohexane => Cyclohexanol. Cyclohexane + Oxygen + NADH + H+ <=> Cyclohexanol + NAD+ + H2O (R06945, EC 1.14.15.3). Catalysed by alkane 1-monooxygenase: bglu_1g25240.
